Histidine biosynthesis in Oleidesulfovibrio alaskensis G20

Genome GCF_000012665.1 (Thermodesulfobacteriota); 10 of 11 orthologous groups present.

- PrsA, Phosphoribosylpyrophosphate synthetase (COG0462; EC 2.7.6.1): DDE_RS09795 (WP_011368026.1, 313 aa)
  D-ribose 5-phosphate + ATP = 5-phospho-alpha-D-ribose 1-diphosphate + AMP + H(+)
- HisG, ATP phosphoribosyltransferase (COG0040; EC 2.4.2.17): DDE_RS16350 (WP_011369248.1, 294 aa)
  1-(5-phospho-beta-D-ribosyl)-ATP + diphosphate = 5-phospho-alpha-D-ribose 1-diphosphate + ATP
- HisI1, Phosphoribosyl-AMP cyclohydrolase (COG0139; EC 3.5.4.19): DDE_RS16355 (WP_011369249.1, 130 aa)
  1-(5-phospho-beta-D-ribosyl)-5'-AMP + H2O = 1-(5-phospho-beta-D-ribosyl)-5-[(5-phospho-beta-D-ribosylamino)methylideneamino]imidazole-4-carboxamide
- HisA, Phosphoribosylformimino-5-aminoimidazole carboxamide ribonucleotide (ProFAR) isomerase (COG0106; EC 5.3.1.16): DDE_RS06615 (WP_011367431.1, 245 aa)
  1-(5-phospho-beta-D-ribosyl)-5-[(5-phospho-beta-D-ribosylamino)methylideneamino]imidazole-4-carboxamide = 5-[(5-phospho-1-deoxy-D-ribulos-1-ylimino)methylamino]-1-(5-phospho-beta-D-ribosyl)imidazole-4-carboxamide
- HisF, Imidazole glycerol-phosphate, synthase subunit (COG0107; EC 4.3.2.10): DDE_RS01435 (WP_011366472.1, 259 aa)
  5-[(5-phospho-1-deoxy-D-ribulos-1-ylimino)methylamino]-1-(5-phospho-beta-D-ribosyl)imidazole-4-carboxamide + L-glutamine = D-erythro-1-(imidazol-4-yl)glycerol 3-phosphate + 5-amino-1-(5-phospho-beta-D-ribosyl)imidazole-4-carboxamide + L-glutamate + H(+)
- HisH, Imidazole glycerol-phosphate synthase, glutamine amidotransferase subunit (COG0118; EC 4.3.2.10): DDE_RS01440 (WP_011366473.1, 213 aa)
  5-[(5-phospho-1-deoxy-D-ribulos-1-ylimino)methylamino]-1-(5-phospho-beta-D-ribosyl)imidazole-4-carboxamide + L-glutamine = D-erythro-1-(imidazol-4-yl)glycerol 3-phosphate + 5-amino-1-(5-phospho-beta-D-ribosyl)imidazole-4-carboxamide + L-glutamate + H(+)
- HisB2, Imidazole glycerol-phosphate dehydratase (COG0131; EC 4.2.1.19): DDE_RS06625 (WP_011367433.1, 196 aa)
  D-erythro-1-(imidazol-4-yl)glycerol 3-phosphate = 3-(imidazol-4-yl)-2-oxopropyl phosphate + H2O
- HisB1/GmhB, Histidinol phosphatase, HAD superfamily (COG0241; EC 3.1.3.15): DDE_RS06685 (WP_011367446.1, 206 aa)
  L-histidinol phosphate + H2O = L-histidinol + phosphate
- HIS2, Histidinol phosphatase, PHP family (COG1387; EC 3.1.3.15): DDE_RS04795 (WP_011367092.1, 274 aa), DDE_RS10980 (WP_011368252.1, 217 aa)
  L-histidinol phosphate + H2O = L-histidinol + phosphate
- HisD, Histidinol dehydrogenase (COG0141; EC 1.1.1.23): DDE_RS04565 (WP_011367049.1, 434 aa)
  L-histidinol + 2 NAD(+) + H2O = L-histidine + 2 NADH + 3 H(+)
Not found in this genome: HisI2 (COG0140)
